Ribosome biogenesis in eukaryotes - Pseudomonas marginalis
KEGG pathway pmab03008
Organism: Pseudomonas marginalis (Prokaryotes > Bacteria > other Gammaproteobacteria > Pseudomonas)
Genes are placed on KEGG's reference pathway by orthology. The organism may not use every step.
Only part of this genome's gene assignments is listed here.
Class: Genetic Information Processing > Translation

[Genes]
- rnc (U0037_05325): ribonuclease III [K03685; EC 3.1.26.3]
- orn (U0037_02560): oligoribonuclease [K13288; EC 3.1.-.-]
